Teichoic acid biosynthesis - Parvibaculum lavamentivorans
KEGG pathway pla00552
Organism: Parvibaculum lavamentivorans (Prokaryotes > Bacteria > Alphaproteobacteria > Parvibaculum)
Derived from the reference map by orthology, which does not show that the pathway is active here.
Class: Metabolism > Glycan biosynthesis and metabolism

## Reactions
* di-trans,poly-cis-Undecaprenyl diphosphate => di-trans,poly-cis-Undecaprenyl phosphate. di-trans,poly-cis-Undecaprenyl diphosphate + H2O <=> di-trans,poly-cis-Undecaprenyl phosphate + Orthophosphate (R05627, EC 3.6.1.27). Catalysed by undecaprenyl-diphosphatase: Plav_1120.
